Ribosome biogenesis in eukaryotes - Arachis hypogaea (peanut) (part 1 of 4)
KEGG pathway ahf03008
Organism: Arachis hypogaea (peanut) (Eukaryotes > Plants > Eudicots > Pea family)
The steps and any description are KEGG's general ones. This genome's genes are matched to them by orthology.
Class: Genetic Information Processing > Translation

Genes
112696963: ribonucleases P/MRP protein subunit POP1 isoform X1 [K01164; EC 3.1.26.5]
112754845: ribonucleases P/MRP protein subunit POP1 isoform X1 [K01164; EC 3.1.26.5]
112802502: ribonucleases P/MRP protein subunit POP1 isoform X1 [K01164; EC 3.1.26.5]
112714821: 18S ribosomal RNA [K01979]
112714834: 18S ribosomal RNA [K01979]
112714839: 18S ribosomal RNA [K01979]
112714845: 18S ribosomal RNA [K01979]
112714852: 18S ribosomal RNA [K01979]
112714857: 18S ribosomal RNA [K01979]
112714864: 18S ribosomal RNA [K01979]
112714868: 18S ribosomal RNA [K01979]
112714870: 18S ribosomal RNA [K01979]
112719077: 18S ribosomal RNA [K01979]
112719078: 18S ribosomal RNA [K01979]
112719079: 18S ribosomal RNA [K01979]
112719080: 18S ribosomal RNA [K01979]
112762083: 18S ribosomal RNA [K01979]
112762084: 18S ribosomal RNA [K01979]
112762085: 18S ribosomal RNA [K01979]
112762086: 18S ribosomal RNA [K01979]
112765274: 18S ribosomal RNA [K01979]
112768440: 18S ribosomal RNA [K01979]
112768441: 18S ribosomal RNA [K01979]
112768442: 18S ribosomal RNA [K01979]
112768443: 18S ribosomal RNA [K01979]
112768444: 18S ribosomal RNA [K01979]
112768445: 18S ribosomal RNA [K01979]
112768446: 18S ribosomal RNA [K01979]
112768447: 18S ribosomal RNA [K01979]
112768449: 18S ribosomal RNA [K01979]
112774570: 18S ribosomal RNA [K01979]
114926236: 18S ribosomal RNA [K01979]
114927146: 18S ribosomal RNA [K01979]
112698340: 5S ribosomal RNA [K01981]
112698347: 5S ribosomal RNA [K01981]
112698358: 5S ribosomal RNA [K01981]
112698370: 5S ribosomal RNA [K01981]
112698381: 5S ribosomal RNA [K01981]
112698387: 5S ribosomal RNA [K01981]
112698388: 5S ribosomal RNA [K01981]
112698389: 5S ribosomal RNA [K01981]
112698390: 5S ribosomal RNA [K01981]
112698391: 5S ribosomal RNA [K01981]
112698392: 5S ribosomal RNA [K01981]
112698393: 5S ribosomal RNA [K01981]
112698394: 5S ribosomal RNA [K01981]
112698395: 5S ribosomal RNA [K01981]
112698396: 5S ribosomal RNA [K01981]
112698397: 5S ribosomal RNA [K01981]
112698398: 5S ribosomal RNA [K01981]
112698400: 5S ribosomal RNA [K01981]
112698401: 5S ribosomal RNA [K01981]
112698402: 5S ribosomal RNA [K01981]
112698403: 5S ribosomal RNA [K01981]
112698404: 5S ribosomal RNA [K01981]
112698405: 5S ribosomal RNA [K01981]
112698406: 5S ribosomal RNA [K01981]
112698407: 5S ribosomal RNA [K01981]
112698408: 5S ribosomal RNA [K01981]
112698409: 5S ribosomal RNA [K01981]
112698410: 5S ribosomal RNA [K01981]
112698411: 5S ribosomal RNA [K01981]
112698412: 5S ribosomal RNA [K01981]
112698413: 5S ribosomal RNA [K01981]
112698414: 5S ribosomal RNA [K01981]
112698415: 5S ribosomal RNA [K01981]
112698416: 5S ribosomal RNA [K01981]
112698417: 5S ribosomal RNA [K01981]
112698418: 5S ribosomal RNA [K01981]
112698419: 5S ribosomal RNA [K01981]
112698420: 5S ribosomal RNA [K01981]
112698422: 5S ribosomal RNA [K01981]
112698423: 5S ribosomal RNA [K01981]
112698424: 5S ribosomal RNA [K01981]
112698425: 5S ribosomal RNA [K01981]
112698426: 5S ribosomal RNA [K01981]
112698427: 5S ribosomal RNA [K01981]
112698428: 5S ribosomal RNA [K01981]
112698429: 5S ribosomal RNA [K01981]
112698430: 5S ribosomal RNA [K01981]
112698431: 5S ribosomal RNA [K01981]
112698432: 5S ribosomal RNA [K01981]
112698433: 5S ribosomal RNA [K01981]
112698434: 5S ribosomal RNA [K01981]
112698435: 5S ribosomal RNA [K01981]
112698436: 5S ribosomal RNA [K01981]
112698438: 5S ribosomal RNA [K01981]
112698439: 5S ribosomal RNA [K01981]
112698440: 5S ribosomal RNA [K01981]
112698441: 5S ribosomal RNA [K01981]
112698442: 5S ribosomal RNA [K01981]
112698443: 5S ribosomal RNA [K01981]
112698444: 5S ribosomal RNA [K01981]
112698445: 5S ribosomal RNA [K01981]
112698446: 5S ribosomal RNA [K01981]
112698447: 5S ribosomal RNA [K01981]
112698448: 5S ribosomal RNA [K01981]
112698449: 5S ribosomal RNA [K01981]
112698450: 5S ribosomal RNA [K01981]
112698451: 5S ribosomal RNA [K01981]
112698463: 5S ribosomal RNA [K01981]
112698467: 5S ribosomal RNA [K01981]
112698468: 5S ribosomal RNA [K01981]
112698470: 5S ribosomal RNA [K01981]
112698471: 5S ribosomal RNA [K01981]
112698475: 5S ribosomal RNA [K01981]
112698486: 5S ribosomal RNA [K01981]
112698492: 5S ribosomal RNA [K01981]
112698493: 5S ribosomal RNA [K01981]
112698494: 5S ribosomal RNA [K01981]
112698495: 5S ribosomal RNA [K01981]
112698496: 5S ribosomal RNA [K01981]
112698497: 5S ribosomal RNA [K01981]
112698498: 5S ribosomal RNA [K01981]
112698499: 5S ribosomal RNA [K01981]
112698500: 5S ribosomal RNA [K01981]
112698501: 5S ribosomal RNA [K01981]
112698502: 5S ribosomal RNA [K01981]
112698503: 5S ribosomal RNA [K01981]
112698504: 5S ribosomal RNA [K01981]
112698505: 5S ribosomal RNA [K01981]
112698506: 5S ribosomal RNA [K01981]
112698507: 5S ribosomal RNA [K01981]
112698508: 5S ribosomal RNA [K01981]
112698519: 5S ribosomal RNA [K01981]
112698520: 5S ribosomal RNA [K01981]
112698521: 5S ribosomal RNA [K01981]
112698523: 5S ribosomal RNA [K01981]
112698527: 5S ribosomal RNA [K01981]
112698528: 5S ribosomal RNA [K01981]
112698529: 5S ribosomal RNA [K01981]
112698530: 5S ribosomal RNA [K01981]
112698531: 5S ribosomal RNA [K01981]
112698532: 5S ribosomal RNA [K01981]
112698533: 5S ribosomal RNA [K01981]
112698534: 5S ribosomal RNA [K01981]
112698535: 5S ribosomal RNA [K01981]
112698536: 5S ribosomal RNA [K01981]
112698537: 5S ribosomal RNA [K01981]
112698538: 5S ribosomal RNA [K01981]
112698539: 5S ribosomal RNA [K01981]
112698540: 5S ribosomal RNA [K01981]
112698541: 5S ribosomal RNA [K01981]
112698542: 5S ribosomal RNA [K01981]
112698543: 5S ribosomal RNA [K01981]
112698544: 5S ribosomal RNA [K01981]
112698545: 5S ribosomal RNA [K01981]
112698547: 5S ribosomal RNA [K01981]
112698549: 5S ribosomal RNA [K01981]
112698550: 5S ribosomal RNA [K01981]
112698551: 5S ribosomal RNA [K01981]
112698552: 5S ribosomal RNA [K01981]
112698553: 5S ribosomal RNA [K01981]
112698555: 5S ribosomal RNA [K01981]
112698557: 5S ribosomal RNA [K01981]
112698559: 5S ribosomal RNA [K01981]
112698560: 5S ribosomal RNA [K01981]
112698561: 5S ribosomal RNA [K01981]
112698563: 5S ribosomal RNA [K01981]
112698564: 5S ribosomal RNA [K01981]
112698565: 5S ribosomal RNA [K01981]
112698567: 5S ribosomal RNA [K01981]
112698575: 5S ribosomal RNA [K01981]
112698576: 5S ribosomal RNA [K01981]
112698579: 5S ribosomal RNA [K01981]
112698580: 5S ribosomal RNA [K01981]
112698581: 5S ribosomal RNA [K01981]
112698582: 5S ribosomal RNA [K01981]
112698583: 5S ribosomal RNA [K01981]
112698584: 5S ribosomal RNA [K01981]
112698585: 5S ribosomal RNA [K01981]
112698586: 5S ribosomal RNA [K01981]
112698587: 5S ribosomal RNA [K01981]
112698588: 5S ribosomal RNA [K01981]
112698590: 5S ribosomal RNA [K01981]
112698591: 5S ribosomal RNA [K01981]
112698592: 5S ribosomal RNA [K01981]
112698593: 5S ribosomal RNA [K01981]
112698594: 5S ribosomal RNA [K01981]
112698595: 5S ribosomal RNA [K01981]
112698596: 5S ribosomal RNA [K01981]
112698597: 5S ribosomal RNA [K01981]
112698598: 5S ribosomal RNA [K01981]
112698599: 5S ribosomal RNA [K01981]
112698600: 5S ribosomal RNA [K01981]
112698601: 5S ribosomal RNA [K01981]
112698602: 5S ribosomal RNA [K01981]
112698603: 5S ribosomal RNA [K01981]
112698604: 5S ribosomal RNA [K01981]
112698606: 5S ribosomal RNA [K01981]
112698607: 5S ribosomal RNA [K01981]
112698608: 5S ribosomal RNA [K01981]
112698609: 5S ribosomal RNA [K01981]
112698610: 5S ribosomal RNA [K01981]
112698613: 5S ribosomal RNA [K01981]
112698614: 5S ribosomal RNA [K01981]
112698615: 5S ribosomal RNA [K01981]
112698616: 5S ribosomal RNA [K01981]
112698617: 5S ribosomal RNA [K01981]
112698618: 5S ribosomal RNA [K01981]
112698619: 5S ribosomal RNA [K01981]
112698620: 5S ribosomal RNA [K01981]
112698622: 5S ribosomal RNA [K01981]
112698623: 5S ribosomal RNA [K01981]
112698624: 5S ribosomal RNA [K01981]
112698625: 5S ribosomal RNA [K01981]
112698626: 5S ribosomal RNA [K01981]
112698627: 5S ribosomal RNA [K01981]
112698628: 5S ribosomal RNA [K01981]
112698629: 5S ribosomal RNA [K01981]
112698631: 5S ribosomal RNA [K01981]
112698633: 5S ribosomal RNA [K01981]
112698634: 5S ribosomal RNA [K01981]
112698635: 5S ribosomal RNA [K01981]
112698638: 5S ribosomal RNA [K01981]
112698639: 5S ribosomal RNA [K01981]
112698640: 5S ribosomal RNA [K01981]
112698641: 5S ribosomal RNA [K01981]
112698642: 5S ribosomal RNA [K01981]
112698643: 5S ribosomal RNA [K01981]
112698644: 5S ribosomal RNA [K01981]
112698645: 5S ribosomal RNA [K01981]
112698646: 5S ribosomal RNA [K01981]
112698647: 5S ribosomal RNA [K01981]
112698648: 5S ribosomal RNA [K01981]
112698649: 5S ribosomal RNA [K01981]
112698650: 5S ribosomal RNA [K01981]
112698651: 5S ribosomal RNA [K01981]
112698652: 5S ribosomal RNA [K01981]
112698653: 5S ribosomal RNA [K01981]
112698654: 5S ribosomal RNA [K01981]
112698655: 5S ribosomal RNA [K01981]
112698656: 5S ribosomal RNA [K01981]
112698657: 5S ribosomal RNA [K01981]
112698658: 5S ribosomal RNA [K01981]
112698659: 5S ribosomal RNA [K01981]
112698660: 5S ribosomal RNA [K01981]
112698661: 5S ribosomal RNA [K01981]
112698662: 5S ribosomal RNA [K01981]
112698663: 5S ribosomal RNA [K01981]
112698664: 5S ribosomal RNA [K01981]
112698665: 5S ribosomal RNA [K01981]
112698666: 5S ribosomal RNA [K01981]
112698667: 5S ribosomal RNA [K01981]
112698668: 5S ribosomal RNA [K01981]
112698669: 5S ribosomal RNA [K01981]
112698670: 5S ribosomal RNA [K01981]
112698671: 5S ribosomal RNA [K01981]
112698672: 5S ribosomal RNA [K01981]
112698674: 5S ribosomal RNA [K01981]
112698675: 5S ribosomal RNA [K01981]
112698677: 5S ribosomal RNA [K01981]
112698678: 5S ribosomal RNA [K01981]
112698679: 5S ribosomal RNA [K01981]
112698680: 5S ribosomal RNA [K01981]
112698681: 5S ribosomal RNA [K01981]
112698682: 5S ribosomal RNA [K01981]
112698683: 5S ribosomal RNA [K01981]
112698684: 5S ribosomal RNA [K01981]
112698686: 5S ribosomal RNA [K01981]
112698687: 5S ribosomal RNA [K01981]
112698688: 5S ribosomal RNA [K01981]
112698690: 5S ribosomal RNA [K01981]
112698691: 5S ribosomal RNA [K01981]
112698692: 5S ribosomal RNA [K01981]
112698693: 5S ribosomal RNA [K01981]
112698694: 5S ribosomal RNA [K01981]
112698695: 5S ribosomal RNA [K01981]
112698696: 5S ribosomal RNA [K01981]
112698697: 5S ribosomal RNA [K01981]
112698698: 5S ribosomal RNA [K01981]
112698699: 5S ribosomal RNA [K01981]
112698700: 5S ribosomal RNA [K01981]
112698701: 5S ribosomal RNA [K01981]
112698702: 5S ribosomal RNA [K01981]
112698703: 5S ribosomal RNA [K01981]
112698708: 5S ribosomal RNA [K01981]
112698710: 5S ribosomal RNA [K01981]
112698711: 5S ribosomal RNA [K01981]
112698715: 5S ribosomal RNA [K01981]
112698716: 5S ribosomal RNA [K01981]
112698717: 5S ribosomal RNA [K01981]
112698718: 5S ribosomal RNA [K01981]
112698719: 5S ribosomal RNA [K01981]
112698720: 5S ribosomal RNA [K01981]
112698722: 5S ribosomal RNA [K01981]
112698724: 5S ribosomal RNA [K01981]
112698725: 5S ribosomal RNA [K01981]
112698726: 5S ribosomal RNA [K01981]
112698731: 5S ribosomal RNA [K01981]
112698733: 5S ribosomal RNA [K01981]
112698734: 5S ribosomal RNA [K01981]
112698735: 5S ribosomal RNA [K01981]
112698736: 5S ribosomal RNA [K01981]
112698739: 5S ribosomal RNA [K01981]
112698740: 5S ribosomal RNA [K01981]
112698741: 5S ribosomal RNA [K01981]
112698742: 5S ribosomal RNA [K01981]
112698743: 5S ribosomal RNA [K01981]
112698744: 5S ribosomal RNA [K01981]
112698745: 5S ribosomal RNA [K01981]
112698746: 5S ribosomal RNA [K01981]
112698747: 5S ribosomal RNA [K01981]
112698748: 5S ribosomal RNA [K01981]
112698749: 5S ribosomal RNA [K01981]
112698751: 5S ribosomal RNA [K01981]
112698752: 5S ribosomal RNA [K01981]
112698757: 5S ribosomal RNA [K01981]
112698762: 5S ribosomal RNA [K01981]
112698763: 5S ribosomal RNA [K01981]
112698764: 5S ribosomal RNA [K01981]
112698765: 5S ribosomal RNA [K01981]
112698766: 5S ribosomal RNA [K01981]
112698767: 5S ribosomal RNA [K01981]
112698768: 5S ribosomal RNA [K01981]
112698769: 5S ribosomal RNA [K01981]
112698774: 5S ribosomal RNA [K01981]
112698775: 5S ribosomal RNA [K01981]
112698776: 5S ribosomal RNA [K01981]
112698777: 5S ribosomal RNA [K01981]
112698778: 5S ribosomal RNA [K01981]
112698779: 5S ribosomal RNA [K01981]
112698780: 5S ribosomal RNA [K01981]
112698781: 5S ribosomal RNA [K01981]
112698782: 5S ribosomal RNA [K01981]
112698787: 5S ribosomal RNA [K01981]
112698788: 5S ribosomal RNA [K01981]
112698789: 5S ribosomal RNA [K01981]
112698790: 5S ribosomal RNA [K01981]
112698792: 5S ribosomal RNA [K01981]
112698793: 5S ribosomal RNA [K01981]
112698794: 5S ribosomal RNA [K01981]
112698795: 5S ribosomal RNA [K01981]
112698796: 5S ribosomal RNA [K01981]
112698797: 5S ribosomal RNA [K01981]
112698798: 5S ribosomal RNA [K01981]
112698799: 5S ribosomal RNA [K01981]
112698800: 5S ribosomal RNA [K01981]
112698801: 5S ribosomal RNA [K01981]
112698803: 5S ribosomal RNA [K01981]
112698804: 5S ribosomal RNA [K01981]
112698805: 5S ribosomal RNA [K01981]
112698806: 5S ribosomal RNA [K01981]
112698807: 5S ribosomal RNA [K01981]
112698808: 5S ribosomal RNA [K01981]
112698809: 5S ribosomal RNA [K01981]
112698810: 5S ribosomal RNA [K01981]
112698811: 5S ribosomal RNA [K01981]
112698815: 5S ribosomal RNA [K01981]
112698821: 5S ribosomal RNA [K01981]
112698822: 5S ribosomal RNA [K01981]
112698823: 5S ribosomal RNA [K01981]
112698824: 5S ribosomal RNA [K01981]
112698825: 5S ribosomal RNA [K01981]
112698827: 5S ribosomal RNA [K01981]
112698828: 5S ribosomal RNA [K01981]
112698829: 5S ribosomal RNA [K01981]
112698830: 5S ribosomal RNA [K01981]
112698831: 5S ribosomal RNA [K01981]
112698835: 5S ribosomal RNA [K01981]
112698836: 5S ribosomal RNA [K01981]
112698837: 5S ribosomal RNA [K01981]
112698838: 5S ribosomal RNA [K01981]
112698839: 5S ribosomal RNA [K01981]
112698840: 5S ribosomal RNA [K01981]
112698841: 5S ribosomal RNA [K01981]
112698842: 5S ribosomal RNA [K01981]
112698843: 5S ribosomal RNA [K01981]
112698844: 5S ribosomal RNA [K01981]
112698845: 5S ribosomal RNA [K01981]
112698846: 5S ribosomal RNA [K01981]
112698847: 5S ribosomal RNA [K01981]
112698848: 5S ribosomal RNA [K01981]
112698851: 5S ribosomal RNA [K01981]
112698852: 5S ribosomal RNA [K01981]
112698853: 5S ribosomal RNA [K01981]
112698854: 5S ribosomal RNA [K01981]
112698855: 5S ribosomal RNA [K01981]
112698856: 5S ribosomal RNA [K01981]
112698861: 5S ribosomal RNA [K01981]
112698862: 5S ribosomal RNA [K01981]
112698863: 5S ribosomal RNA [K01981]
112698864: 5S ribosomal RNA [K01981]
112698865: 5S ribosomal RNA [K01981]
112698866: 5S ribosomal RNA [K01981]
112698869: 5S ribosomal RNA [K01981]
112698870: 5S ribosomal RNA [K01981]
112698872: 5S ribosomal RNA [K01981]
112698873: 5S ribosomal RNA [K01981]
112698874: 5S ribosomal RNA [K01981]
112698875: 5S ribosomal RNA [K01981]
112698876: 5S ribosomal RNA [K01981]
112698878: 5S ribosomal RNA [K01981]
112698879: 5S ribosomal RNA [K01981]
112698880: 5S ribosomal RNA [K01981]
112698881: 5S ribosomal RNA [K01981]
112698882: 5S ribosomal RNA [K01981]
112698883: 5S ribosomal RNA [K01981]
112698885: 5S ribosomal RNA [K01981]
112698886: 5S ribosomal RNA [K01981]
112698888: 5S ribosomal RNA [K01981]
112698889: 5S ribosomal RNA [K01981]
112698890: 5S ribosomal RNA [K01981]
112698891: 5S ribosomal RNA [K01981]
112698892: 5S ribosomal RNA [K01981]
112698893: 5S ribosomal RNA [K01981]
112698896: 5S ribosomal RNA [K01981]
112698897: 5S ribosomal RNA [K01981]
112698900: 5S ribosomal RNA [K01981]
112698901: 5S ribosomal RNA [K01981]
112698902: 5S ribosomal RNA [K01981]
112698903: 5S ribosomal RNA [K01981]
112698904: 5S ribosomal RNA [K01981]
112698905: 5S ribosomal RNA [K01981]
112698906: 5S ribosomal RNA [K01981]
112698907: 5S ribosomal RNA [K01981]
112698908: 5S ribosomal RNA [K01981]
112698911: 5S ribosomal RNA [K01981]
112698917: 5S ribosomal RNA [K01981]
112698918: 5S ribosomal RNA [K01981]
112698919: 5S ribosomal RNA [K01981]
112698920: 5S ribosomal RNA [K01981]
112698921: 5S ribosomal RNA [K01981]
112698924: 5S ribosomal RNA [K01981]
112698926: 5S ribosomal RNA [K01981]
112698927: 5S ribosomal RNA [K01981]
112698928: 5S ribosomal RNA [K01981]
112698929: 5S ribosomal RNA [K01981]
112698931: 5S ribosomal RNA [K01981]
112698932: 5S ribosomal RNA [K01981]
112698933: 5S ribosomal RNA [K01981]
112698937: 5S ribosomal RNA [K01981]
112698938: 5S ribosomal RNA [K01981]
112698939: 5S ribosomal RNA [K01981]
112698940: 5S ribosomal RNA [K01981]
112698941: 5S ribosomal RNA [K01981]
112698942: 5S ribosomal RNA [K01981]
112698943: 5S ribosomal RNA [K01981]
112698944: 5S ribosomal RNA [K01981]
112698947: 5S ribosomal RNA [K01981]
112698948: 5S ribosomal RNA [K01981]
112698949: 5S ribosomal RNA [K01981]
112698950: 5S ribosomal RNA [K01981]
112698953: 5S ribosomal RNA [K01981]
112698954: 5S ribosomal RNA [K01981]
112698955: 5S ribosomal RNA [K01981]
112698956: 5S ribosomal RNA [K01981]
112698958: 5S ribosomal RNA [K01981]
112698959: 5S ribosomal RNA [K01981]
112698960: 5S ribosomal RNA [K01981]
112698961: 5S ribosomal RNA [K01981]
112698963: 5S ribosomal RNA [K01981]
112698964: 5S ribosomal RNA [K01981]
112698965: 5S ribosomal RNA [K01981]
112698966: 5S ribosomal RNA [K01981]
112698968: 5S ribosomal RNA [K01981]
112698970: 5S ribosomal RNA [K01981]
112698972: 5S ribosomal RNA [K01981]
112698973: 5S ribosomal RNA [K01981]
112698974: 5S ribosomal RNA [K01981]
112698975: 5S ribosomal RNA [K01981]
112698977: 5S ribosomal RNA [K01981]
112698979: 5S ribosomal RNA [K01981]
112698980: 5S ribosomal RNA [K01981]
112698983: 5S ribosomal RNA [K01981]
112698984: 5S ribosomal RNA [K01981]
112698985: 5S ribosomal RNA [K01981]
112698986: 5S ribosomal RNA [K01981]
112698988: 5S ribosomal RNA [K01981]
112698990: 5S ribosomal RNA [K01981]
112698991: 5S ribosomal RNA [K01981]
112698992: 5S ribosomal RNA [K01981]
112698994: 5S ribosomal RNA [K01981]
112698995: 5S ribosomal RNA [K01981]
112698996: 5S ribosomal RNA [K01981]
112698997: 5S ribosomal RNA [K01981]
112698998: 5S ribosomal RNA [K01981]
112698999: 5S ribosomal RNA [K01981]
112699000: 5S ribosomal RNA [K01981]
112699001: 5S ribosomal RNA [K01981]
112699002: 5S ribosomal RNA [K01981]
112699003: 5S ribosomal RNA [K01981]
112699005: 5S ribosomal RNA [K01981]
112699006: 5S ribosomal RNA [K01981]
112699007: 5S ribosomal RNA [K01981]
112699008: 5S ribosomal RNA [K01981]
112699010: 5S ribosomal RNA [K01981]
112699011: 5S ribosomal RNA [K01981]
112699012: 5S ribosomal RNA [K01981]
112699013: 5S ribosomal RNA [K01981]
112699014: 5S ribosomal RNA [K01981]
112699016: 5S ribosomal RNA [K01981]
112699017: 5S ribosomal RNA [K01981]
112699018: 5S ribosomal RNA [K01981]
112699019: 5S ribosomal RNA [K01981]
112699020: 5S ribosomal RNA [K01981]
112699021: 5S ribosomal RNA [K01981]
112699022: 5S ribosomal RNA [K01981]
112699023: 5S ribosomal RNA [K01981]
112699026: 5S ribosomal RNA [K01981]
112699028: 5S ribosomal RNA [K01981]
112699029: 5S ribosomal RNA [K01981]
112699030: 5S ribosomal RNA [K01981]
112699031: 5S ribosomal RNA [K01981]
112699033: 5S ribosomal RNA [K01981]
112699034: 5S ribosomal RNA [K01981]
112699035: 5S ribosomal RNA [K01981]
112699036: 5S ribosomal RNA [K01981]
112699037: 5S ribosomal RNA [K01981]
112699039: 5S ribosomal RNA [K01981]
112699041: 5S ribosomal RNA [K01981]
112699042: 5S ribosomal RNA [K01981]
112699043: 5S ribosomal RNA [K01981]
112699044: 5S ribosomal RNA [K01981]
112699045: 5S ribosomal RNA [K01981]
112699046: 5S ribosomal RNA [K01981]
112699047: 5S ribosomal RNA [K01981]
112699049: 5S ribosomal RNA [K01981]
112699051: 5S ribosomal RNA [K01981]
112699052: 5S ribosomal RNA [K01981]
112699053: 5S ribosomal RNA [K01981]
112699057: 5S ribosomal RNA [K01981]
112699059: 5S ribosomal RNA [K01981]
112699060: 5S ribosomal RNA [K01981]
112699061: 5S ribosomal RNA [K01981]
112699063: 5S ribosomal RNA [K01981]
112699064: 5S ribosomal RNA [K01981]
112699065: 5S ribosomal RNA [K01981]
112699068: 5S ribosomal RNA [K01981]
112699070: 5S ribosomal RNA [K01981]
112699071: 5S ribosomal RNA [K01981]
112699072: 5S ribosomal RNA [K01981]
112699073: 5S ribosomal RNA [K01981]
112699075: 5S ribosomal RNA [K01981]
112699076: 5S ribosomal RNA [K01981]
112699077: 5S ribosomal RNA [K01981]
112699079: 5S ribosomal RNA [K01981]
112699080: 5S ribosomal RNA [K01981]
112699081: 5S ribosomal RNA [K01981]
112699082: 5S ribosomal RNA [K01981]
112699083: 5S ribosomal RNA [K01981]
112699084: 5S ribosomal RNA [K01981]
112699086: 5S ribosomal RNA [K01981]
112699087: 5S ribosomal RNA [K01981]
112699088: 5S ribosomal RNA [K01981]
112699089: 5S ribosomal RNA [K01981]
112699090: 5S ribosomal RNA [K01981]
112699091: 5S ribosomal RNA [K01981]
112699092: 5S ribosomal RNA [K01981]
112699094: 5S ribosomal RNA [K01981]
112699095: 5S ribosomal RNA [K01981]
112699096: 5S ribosomal RNA [K01981]
112699098: 5S ribosomal RNA [K01981]
112699099: 5S ribosomal RNA [K01981]
112699100: 5S ribosomal RNA [K01981]
112699101: 5S ribosomal RNA [K01981]
112699104: 5S ribosomal RNA [K01981]
112699105: 5S ribosomal RNA [K01981]
112699106: 5S ribosomal RNA [K01981]
112699107: 5S ribosomal RNA [K01981]
112699108: 5S ribosomal RNA [K01981]
112699111: 5S ribosomal RNA [K01981]
112699112: 5S ribosomal RNA [K01981]
112699113: 5S ribosomal RNA [K01981]
112699114: 5S ribosomal RNA [K01981]
112699115: 5S ribosomal RNA [K01981]
112699116: 5S ribosomal RNA [K01981]
112699117: 5S ribosomal RNA [K01981]
112699118: 5S ribosomal RNA [K01981]
112699119: 5S ribosomal RNA [K01981]
112699120: 5S ribosomal RNA [K01981]
112699122: 5S ribosomal RNA [K01981]
112699123: 5S ribosomal RNA [K01981]
112699124: 5S ribosomal RNA [K01981]
112699127: 5S ribosomal RNA [K01981]
112699128: 5S ribosomal RNA [K01981]
112699129: 5S ribosomal RNA [K01981]
112699130: 5S ribosomal RNA [K01981]
112699131: 5S ribosomal RNA [K01981]
112699132: 5S ribosomal RNA [K01981]
112699134: 5S ribosomal RNA [K01981]
112699135: 5S ribosomal RNA [K01981]
112699136: 5S ribosomal RNA [K01981]
112699137: 5S ribosomal RNA [K01981]
112699138: 5S ribosomal RNA [K01981]
112699139: 5S ribosomal RNA [K01981]
112699140: 5S ribosomal RNA [K01981]
112699142: 5S ribosomal RNA [K01981]
112699143: 5S ribosomal RNA [K01981]
112699144: 5S ribosomal RNA [K01981]
112699146: 5S ribosomal RNA [K01981]
112699147: 5S ribosomal RNA [K01981]
112699149: 5S ribosomal RNA [K01981]
112699150: 5S ribosomal RNA [K01981]
112699151: 5S ribosomal RNA [K01981]
112699152: 5S ribosomal RNA [K01981]
112699153: 5S ribosomal RNA [K01981]
112699154: 5S ribosomal RNA [K01981]
112699155: 5S ribosomal RNA [K01981]
112699158: 5S ribosomal RNA [K01981]
112699159: 5S ribosomal RNA [K01981]
112699160: 5S ribosomal RNA [K01981]
112699161: 5S ribosomal RNA [K01981]
112699162: 5S ribosomal RNA [K01981]
112699163: 5S ribosomal RNA [K01981]
112699164: 5S ribosomal RNA [K01981]
112699165: 5S ribosomal RNA [K01981]
112699167: 5S ribosomal RNA [K01981]
112699169: 5S ribosomal RNA [K01981]
112699170: 5S ribosomal RNA [K01981]
112699171: 5S ribosomal RNA [K01981]
112699172: 5S ribosomal RNA [K01981]
112699174: 5S ribosomal RNA [K01981]
112699175: 5S ribosomal RNA [K01981]
112699176: 5S ribosomal RNA [K01981]
112699177: 5S ribosomal RNA [K01981]
112699178: 5S ribosomal RNA [K01981]
112699179: 5S ribosomal RNA [K01981]
112699181: 5S ribosomal RNA [K01981]
112699182: 5S ribosomal RNA [K01981]
112699183: 5S ribosomal RNA [K01981]
112699184: 5S ribosomal RNA [K01981]
112699185: 5S ribosomal RNA [K01981]
112699187: 5S ribosomal RNA [K01981]
112699188: 5S ribosomal RNA [K01981]
112699190: 5S ribosomal RNA [K01981]
112699191: 5S ribosomal RNA [K01981]
112699193: 5S ribosomal RNA [K01981]
112699194: 5S ribosomal RNA [K01981]
112699196: 5S ribosomal RNA [K01981]
112699197: 5S ribosomal RNA [K01981]
112699198: 5S ribosomal RNA [K01981]
112699200: 5S ribosomal RNA [K01981]
112699201: 5S ribosomal RNA [K01981]
112699202: 5S ribosomal RNA [K01981]
112699204: 5S ribosomal RNA [K01981]
112699206: 5S ribosomal RNA [K01981]
112699207: 5S ribosomal RNA [K01981]
112699209: 5S ribosomal RNA [K01981]
112699210: 5S ribosomal RNA [K01981]
112699211: 5S ribosomal RNA [K01981]
112699212: 5S ribosomal RNA [K01981]
112699216: 5S ribosomal RNA [K01981]
112699217: 5S ribosomal RNA [K01981]
112699218: 5S ribosomal RNA [K01981]
112699220: 5S ribosomal RNA [K01981]
112699223: 5S ribosomal RNA [K01981]
112699224: 5S ribosomal RNA [K01981]
112699228: 5S ribosomal RNA [K01981]
112699232: 5S ribosomal RNA [K01981]
112699233: 5S ribosomal RNA [K01981]
112699234: 5S ribosomal RNA [K01981]
112699235: 5S ribosomal RNA [K01981]
112699236: 5S ribosomal RNA [K01981]
112699238: 5S ribosomal RNA [K01981]
112699239: 5S ribosomal RNA [K01981]
112699240: 5S ribosomal RNA [K01981]
112699241: 5S ribosomal RNA [K01981]
112699242: 5S ribosomal RNA [K01981]
112699243: 5S ribosomal RNA [K01981]
112699244: 5S ribosomal RNA [K01981]
112699251: 5S ribosomal RNA [K01981]
112699252: 5S ribosomal RNA [K01981]
112699254: 5S ribosomal RNA [K01981]
112699258: 5S ribosomal RNA [K01981]
112699259: 5S ribosomal RNA [K01981]
112699260: 5S ribosomal RNA [K01981]
112699261: 5S ribosomal RNA [K01981]
112699263: 5S ribosomal RNA [K01981]
112699276: 5S ribosomal RNA [K01981]
112699278: 5S ribosomal RNA [K01981]
112699279: 5S ribosomal RNA [K01981]
112699282: 5S ribosomal RNA [K01981]
112699283: 5S ribosomal RNA [K01981]
112699285: 5S ribosomal RNA [K01981]
112699287: 5S ribosomal RNA [K01981]
112699288: 5S ribosomal RNA [K01981]
112699289: 5S ribosomal RNA [K01981]
112699291: 5S ribosomal RNA [K01981]
112699292: 5S ribosomal RNA [K01981]
112699294: 5S ribosomal RNA [K01981]
112699295: 5S ribosomal RNA [K01981]
112699296: 5S ribosomal RNA [K01981]
112699297: 5S ribosomal RNA [K01981]
112699298: 5S ribosomal RNA [K01981]
112699299: 5S ribosomal RNA [K01981]
112699300: 5S ribosomal RNA [K01981]
112699301: 5S ribosomal RNA [K01981]
112699303: 5S ribosomal RNA [K01981]
112699304: 5S ribosomal RNA [K01981]
112699305: 5S ribosomal RNA [K01981]
112699306: 5S ribosomal RNA [K01981]
112699307: 5S ribosomal RNA [K01981]
112699308: 5S ribosomal RNA [K01981]
112699309: 5S ribosomal RNA [K01981]
112699310: 5S ribosomal RNA [K01981]
112699311: 5S ribosomal RNA [K01981]
112699312: 5S ribosomal RNA [K01981]
112699313: 5S ribosomal RNA [K01981]
112699314: 5S ribosomal RNA [K01981]
112699315: 5S ribosomal RNA [K01981]
112699316: 5S ribosomal RNA [K01981]
112699317: 5S ribosomal RNA [K01981]
112699318: 5S ribosomal RNA [K01981]
112699319: 5S ribosomal RNA [K01981]
112699320: 5S ribosomal RNA [K01981]
112699321: 5S ribosomal RNA [K01981]
112699322: 5S ribosomal RNA [K01981]
112699324: 5S ribosomal RNA [K01981]
112699325: 5S ribosomal RNA [K01981]
112699326: 5S ribosomal RNA [K01981]
112699327: 5S ribosomal RNA [K01981]
112699328: 5S ribosomal RNA [K01981]
112699329: 5S ribosomal RNA [K01981]
112699330: 5S ribosomal RNA [K01981]
112699331: 5S ribosomal RNA [K01981]
112699332: 5S ribosomal RNA [K01981]
112699333: 5S ribosomal RNA [K01981]
112699334: 5S ribosomal RNA [K01981]
112699335: 5S ribosomal RNA [K01981]
112699336: 5S ribosomal RNA [K01981]
112699339: 5S ribosomal RNA [K01981]
112699343: 5S ribosomal RNA [K01981]
112699344: 5S ribosomal RNA [K01981]
112699345: 5S ribosomal RNA [K01981]
112699346: 5S ribosomal RNA [K01981]
112699350: 5S ribosomal RNA [K01981]
112699352: 5S ribosomal RNA [K01981]
112699353: 5S ribosomal RNA [K01981]
112699354: 5S ribosomal RNA [K01981]
112699355: 5S ribosomal RNA [K01981]
112699357: 5S ribosomal RNA [K01981]
112699358: 5S ribosomal RNA [K01981]
112699359: 5S ribosomal RNA [K01981]
112699360: 5S ribosomal RNA [K01981]
112699361: 5S ribosomal RNA [K01981]
112699362: 5S ribosomal RNA [K01981]
112699363: 5S ribosomal RNA [K01981]
112699365: 5S ribosomal RNA [K01981]
112699366: 5S ribosomal RNA [K01981]
112699367: 5S ribosomal RNA [K01981]
112699368: 5S ribosomal RNA [K01981]
112699369: 5S ribosomal RNA [K01981]
112699370: 5S ribosomal RNA [K01981]
112699371: 5S ribosomal RNA [K01981]
112699372: 5S ribosomal RNA [K01981]
112699373: 5S ribosomal RNA [K01981]
112699374: 5S ribosomal RNA [K01981]
112699376: 5S ribosomal RNA [K01981]
112699377: 5S ribosomal RNA [K01981]
112699378: 5S ribosomal RNA [K01981]
112699380: 5S ribosomal RNA [K01981]
112699381: 5S ribosomal RNA [K01981]
112699382: 5S ribosomal RNA [K01981]
112699383: 5S ribosomal RNA [K01981]
112699385: 5S ribosomal RNA [K01981]
112699386: 5S ribosomal RNA [K01981]
112699387: 5S ribosomal RNA [K01981]
112699389: 5S ribosomal RNA [K01981]
112699390: 5S ribosomal RNA [K01981]
112699392: 5S ribosomal RNA [K01981]
112699393: 5S ribosomal RNA [K01981]
112699394: 5S ribosomal RNA [K01981]
112699395: 5S ribosomal RNA [K01981]
112699396: 5S ribosomal RNA [K01981]
112699397: 5S ribosomal RNA [K01981]
112699398: 5S ribosomal RNA [K01981]
112699399: 5S ribosomal RNA [K01981]
112699400: 5S ribosomal RNA [K01981]
112699401: 5S ribosomal RNA [K01981]
112699403: 5S ribosomal RNA [K01981]
112699404: 5S ribosomal RNA [K01981]
112699405: 5S ribosomal RNA [K01981]
112699407: 5S ribosomal RNA [K01981]
112699408: 5S ribosomal RNA [K01981]
112699409: 5S ribosomal RNA [K01981]
112699410: 5S ribosomal RNA [K01981]
112699411: 5S ribosomal RNA [K01981]
112699412: 5S ribosomal RNA [K01981]
112699413: 5S ribosomal RNA [K01981]
112699414: 5S ribosomal RNA [K01981]
112699415: 5S ribosomal RNA [K01981]
112699416: 5S ribosomal RNA [K01981]
112699418: 5S ribosomal RNA [K01981]
112699419: 5S ribosomal RNA [K01981]
112699427: 5S ribosomal RNA [K01981]
112699439: 5S ribosomal RNA [K01981]
112699450: 5S ribosomal RNA [K01981]
112699462: 5S ribosomal RNA [K01981]
112699473: 5S ribosomal RNA [K01981]
112699485: 5S ribosomal RNA [K01981]
112699497: 5S ribosomal RNA [K01981]
112699509: 5S ribosomal RNA [K01981]
112699515: 5S ribosomal RNA [K01981]
112699521: 5S ribosomal RNA [K01981]
112699533: 5S ribosomal RNA [K01981]
112699545: 5S ribosomal RNA [K01981]
112699552: 5S ribosomal RNA [K01981]
112699553: 5S ribosomal RNA [K01981]
112699555: 5S ribosomal RNA [K01981]
112699556: 5S ribosomal RNA [K01981]
112699557: 5S ribosomal RNA [K01981]
112699566: 5S ribosomal RNA [K01981]
112699569: 5S ribosomal RNA [K01981]
112699581: 5S ribosomal RNA [K01981]
112699593: 5S ribosomal RNA [K01981]
112699604: 5S ribosomal RNA [K01981]
112699616: 5S ribosomal RNA [K01981]
112699628: 5S ribosomal RNA [K01981]
112699641: 5S ribosomal RNA [K01981]
112699652: 5S ribosomal RNA [K01981]
112699663: 5S ribosomal RNA [K01981]
112699675: 5S ribosomal RNA [K01981]
112699687: 5S ribosomal RNA [K01981]
112699699: 5S ribosomal RNA [K01981]
112699710: 5S ribosomal RNA [K01981]
112699722: 5S ribosomal RNA [K01981]
112699733: 5S ribosomal RNA [K01981]
112699745: 5S ribosomal RNA [K01981]
112699757: 5S ribosomal RNA [K01981]
112699769: 5S ribosomal RNA [K01981]
112699781: 5S ribosomal RNA [K01981]
112699792: 5S ribosomal RNA [K01981]
112699803: 5S ribosomal RNA [K01981]
112699814: 5S ribosomal RNA [K01981]
112699826: 5S ribosomal RNA [K01981]
112699837: 5S ribosomal RNA [K01981]
112699850: 5S ribosomal RNA [K01981]
112699861: 5S ribosomal RNA [K01981]
112699874: 5S ribosomal RNA [K01981]
112699886: 5S ribosomal RNA [K01981]
112699898: 5S ribosomal RNA [K01981]
112699909: 5S ribosomal RNA [K01981]
112699921: 5S ribosomal RNA [K01981]
112699932: 5S ribosomal RNA [K01981]
112699943: 5S ribosomal RNA [K01981]
112699954: 5S ribosomal RNA [K01981]
112699966: 5S ribosomal RNA [K01981]
112699978: 5S ribosomal RNA [K01981]
112699990: 5S ribosomal RNA [K01981]
112700002: 5S ribosomal RNA [K01981]
112700015: 5S ribosomal RNA [K01981]
112700027: 5S ribosomal RNA [K01981]
112700038: 5S ribosomal RNA [K01981]
112700050: 5S ribosomal RNA [K01981]
112700062: 5S ribosomal RNA [K01981]
112700074: 5S ribosomal RNA [K01981]
112700085: 5S ribosomal RNA [K01981]
112700096: 5S ribosomal RNA [K01981]
112700109: 5S ribosomal RNA [K01981]
112700120: 5S ribosomal RNA [K01981]
112700132: 5S ribosomal RNA [K01981]
112700143: 5S ribosomal RNA [K01981]
112700154: 5S ribosomal RNA [K01981]
